Adenosylcobalamin biosynthesis in Propionibacterium cyclohexanicum

Class: Cofactor biosynthesis. Proteins placed by automatic annotation (unreviewed entries).

Sub-pathway: cob(II)yrinate a,c-diamide from precorrin-2 (aerobic route)
Step 9 of 10: hydrogenobyrinic acid a,c-diamide synthase (glutamine-hydrolyzing) (EC 6.3.5.9). Genes: cobB (SAMN05443377_13316, A0A1H9TZE3)
  hydrogenobyrinate + 2 L-glutamine + 2 ATP + 2 H2O = hydrogenobyrinate a,c-diamide + 2 L-glutamate + 2 ADP + 2 phosphate + 2 H(+) [RHEA:12544]

Sub-pathway: cob(II)yrinate a,c-diamide from sirohydrochlorin (anaerobic route)
Step 2 of 10: cobalt-factor II C(20)-methyltransferase (EC 2.1.1.151). Genes: SAMN05443377_10326 (A0A1H9QCG4)
  Co-precorrin-2 + S-adenosyl-L-methionine = Co-precorrin-3 + S-adenosyl-L-homocysteine + H(+) [RHEA:17997]

Sub-pathway: adenosylcobalamin from cob(II)yrinate a,c-diamide
Step 2 of 7: corrinoid adenosyltransferase (EC 2.5.1.17). Genes: SAMN05443377_10560 (A0A1H9R2E8)
  2 cob(II)yrinate a,c diamide + reduced [electron-transfer flavoprotein] + 2 ATP = 2 adenosylcob(III)yrinate a,c-diamide + 2 triphosphate + oxidized [electron-transfer flavoprotein] + 3 H(+) [RHEA:11528]
  2 cob(II)alamin + reduced [electron-transfer flavoprotein] + 2 ATP = 2 adenosylcob(III)alamin + 2 triphosphate + oxidized [electron-transfer flavoprotein] + 3 H(+) [RHEA:28671]
Step 5 of 7: adenosylcobinamide-phosphate guanylyltransferase (EC 2.7.7.62); adenosylcobinamide kinase (EC 2.7.1.156). Genes: SAMN05443377_13318 (A0A1H9U0W3)
  adenosylcob(III)inamide phosphate + GTP + H(+) = adenosylcob(III)inamide-GDP + diphosphate [RHEA:22712]
  adenosylcob(III)inamide + ATP = adenosylcob(III)inamide phosphate + ADP + H(+) [RHEA:15769]
  adenosylcob(III)inamide + GTP = adenosylcob(III)inamide phosphate + GDP + H(+) [RHEA:15765]
Step 7 of 7: adenosylcobinamide-GDP ribazoletransferase (EC 2.7.8.26). Genes: cobS (SAMN05443377_13319, A0A1H9U0R7)
  alpha-ribazole 5'-phosphate + adenosylcob(III)inamide-GDP = adenosylcob(III)alamin 5'-phosphate + GMP + H(+) [RHEA:23560]
  alpha-ribazole + adenosylcob(III)inamide-GDP = adenosylcob(III)alamin + GMP + H(+) [RHEA:16049]

Not placed at a step:
Other members. Genes: SAMN05443377_10320 (A0A1H9QC64), SAMN05443377_10321 (A0A1H9QC93), SAMN05443377_10324 (A0A1H9QCF2), SAMN05443377_10322 (A0A1H9QDU7), SAMN05443377_10325 (A0A1H9QDY7), cobQ (SAMN05443377_13314, A0A1H9TZY0), cobD (SAMN05443377_13313, A0A1H9U0P4)
